Lipoprotein biosynthesis (diacylglyceryl transfer) in Flavobacterium aurantiibacter

Class: Protein modification. Proteins placed by automatic annotation (unreviewed entries).

Member: phosphatidylglycerol--prolipoprotein diacylglyceryl transferase (EC 2.5.1.145). Genes: lgt (CHX27_09925, A0A255ZPN2)
  L-cysteinyl-[prolipoprotein] + a 1,2-diacyl-sn-glycero-3-phospho-(1'-sn-glycerol) = an S-1,2-diacyl-sn-glyceryl-L-cysteinyl-[prolipoprotein] + sn-glycerol 1-phosphate + H(+) [RHEA:56712]
